Amino Acid Metabolism in Pseudomonas anguilliseptica DSM 12111
Subsystem of EMBL GEMs Pseudomonas anguilliseptica DSM 12111, a genome-scale metabolic model of Pseudomonas anguilliseptica DSM 12111. It holds 4 reactions and 4 genes.
The model file names no subsystems; reactions are grouped by the subsystem or pathway that their identifiers have in BiGG, VMH, KEGG or MetaCyc, so a group may be only a fragment of its pathway.

reaction | equation | compartment | EC | gene rule | PMID
Carboxyspermidine dehydrogenase | L-Aspartate 4-semialdehyde + H+ + NADPH + Putrescine -> H2O + NADP+ + Carboxyspermidine | cytosol | 1.5.1.43 | WP_090375763.1 | -
Carboxynorspermidine decarboxylase | H+ + Carboxyspermidine -> CO2 + Spermidine | cytosol | 4.1.1.96 | WP_090375765.1 | -
Ornithine transacetylase | N2-Acetyl-L-ornithine + L-Glutamate <-> N-Acetyl-L-glutamate + Ornithine | cytosol | 2.3.1.35 | WP_090382399.1 | -
Phosphoserine:homoserine phosphotransferase | L-Homoserine + O-Phospho-L-serine -> O-Phospho-L-homoserine + L-Serine | cytosol | - | WP_090380130.1 | -